Pathway: Xylene degradation - Kocuria rosea
KEGG pathway krs00622
Organism: Kocuria rosea (Prokaryotes > Bacteria > Actinomycetota > Kocuria)
Derived from the reference map by orthology, which does not show that the pathway is active here.
Class: Metabolism > Xenobiotics biodegradation and metabolism

Benzoate degradation, benzoate => catechol / methylbenzoate => methylcatechol (module M00551, complete in this genome)
1. Benzoate => (1R,6S)-1,6-Dihydroxycyclohexa-2,4-diene-1-carboxylate. Benzoate + NADH + H+ + Oxygen <=> (1R,6S)-1,6-Dihydroxycyclohexa-2,4-diene-1-carboxylate + NAD+ (R05621, EC 1.14.12.10). Catalysed by benzoate/toluate 1,2-dioxygenase subunit alpha: benA (EQG70_04360); benzoate/toluate 1,2-dioxygenase subunit beta: benB (EQG70_04355); benzoate/toluate 1,2-dioxygenase reductase component: EQG70_04350.
2. (1R,6S)-1,6-Dihydroxycyclohexa-2,4-diene-1-carboxylate => Catechol. (1R,6S)-1,6-Dihydroxycyclohexa-2,4-diene-1-carboxylate + NAD+ <=> Catechol + NADH + CO2 + H+ (R00813, EC 1.3.1.25). Catalysed by dihydroxycyclohexadiene carboxylate dehydrogenase: EQG70_04345.
3. New starting compound: Toluate => cis-1,2-Dihydroxy-4-methylcyclohexa-3,5-diene-1-carboxylate. Toluate + Oxygen + NADH + H+ <=> cis-1,2-Dihydroxy-4-methylcyclohexa-3,5-diene-1-carboxylate + NAD+ (R05290, EC 1.14.12.-). Catalysed by benzoate/toluate 1,2-dioxygenase subunit alpha: benA; benzoate/toluate 1,2-dioxygenase subunit beta: benB; benzoate/toluate 1,2-dioxygenase reductase component: EQG70_04350.
4. cis-1,2-Dihydroxy-4-methylcyclohexa-3,5-diene-1-carboxylate => 4-Methylcatechol. cis-1,2-Dihydroxy-4-methylcyclohexa-3,5-diene-1-carboxylate + NAD+ <=> 4-Methylcatechol + CO2 + NADH + H+ (R05292, EC 1.3.1.67). Catalysed by dihydroxycyclohexadiene carboxylate dehydrogenase: EQG70_04345.
5. New starting compound: o-Toluate => 1,2-Dihydroxy-6-methylcyclohexa-3,5-dienecarboxylate. o-Toluate + Oxygen + NADH + H+ <=> 1,2-Dihydroxy-6-methylcyclohexa-3,5-dienecarboxylate + NAD+ (R05428, EC 1.14.12.-). Catalysed by benzoate/toluate 1,2-dioxygenase subunit alpha: benA; benzoate/toluate 1,2-dioxygenase subunit beta: benB; benzoate/toluate 1,2-dioxygenase reductase component: EQG70_04350.
6. 1,2-Dihydroxy-6-methylcyclohexa-3,5-dienecarboxylate => 2,3-Dihydroxytoluene. 1,2-Dihydroxy-6-methylcyclohexa-3,5-dienecarboxylate + NAD+ <=> 2,3-Dihydroxytoluene + NADH + CO2 + H+ (R05314, EC 1.3.1.68). Catalysed by dihydroxycyclohexadiene carboxylate dehydrogenase: EQG70_04345.
7. New starting compound: m-Methylbenzoate => 1,6-Dihydroxy-5-methylcyclohexa-2,4-dienecarboxylate. m-Methylbenzoate + NADH + Oxygen + H+ <=> 1,6-Dihydroxy-5-methylcyclohexa-2,4-dienecarboxylate + NAD+ (R05665, EC 1.14.12.-). Catalysed by benzoate/toluate 1,2-dioxygenase subunit alpha: benA; benzoate/toluate 1,2-dioxygenase subunit beta: benB; benzoate/toluate 1,2-dioxygenase reductase component: EQG70_04350.
8. 1,6-Dihydroxy-5-methylcyclohexa-2,4-dienecarboxylate => 2,3-Dihydroxytoluene. 1,6-Dihydroxy-5-methylcyclohexa-2,4-dienecarboxylate + NAD+ <=> 2,3-Dihydroxytoluene + CO2 + NADH + H+ (R05309, EC 1.3.1.-). Catalysed by dihydroxycyclohexadiene carboxylate dehydrogenase: EQG70_04345.

Xylene degradation, xylene => methylbenzoate (module M00537, partly present)
1. p-Xylene => 4-Methylbenzyl alcohol. Reaction R05288. No gene is listed for this step.
2. 4-Methylbenzyl alcohol => p-Tolualdehyde. 4-Methylbenzyl alcohol + NAD+ <=> p-Tolualdehyde + NADH + H+ (R05282, EC 1.1.1.90). Catalysed by aryl-alcohol dehydrogenase: EQG70_16615.
3. p-Tolualdehyde => Toluate. p-Tolualdehyde + NADP+ + H2O <=> Toluate + NADPH + H+ (R05289, EC 1.2.1.28). Catalysed by benzaldehyde dehydrogenase (NAD): EQG70_02635.
4. New starting compound: o-Xylene => 2-Methylbenzyl alcohol. Reaction R05442. No gene is listed for this step.
5. 2-Methylbenzyl alcohol => 2-Methylbenzaldehyde. 2-Methylbenzyl alcohol + NAD+ <=> 2-Methylbenzaldehyde + NADH + H+ (R05348, EC 1.1.1.90). Catalysed by aryl-alcohol dehydrogenase: EQG70_16615.
6. 2-Methylbenzaldehyde => o-Toluate. 2-Methylbenzaldehyde + NADP+ + H2O <=> o-Toluate + NADPH + H+ (R05663, EC 1.2.1.28). Catalysed by benzaldehyde dehydrogenase (NAD): EQG70_02635.
7. New starting compound: m-Xylene => 3-Methylbenzyl alcohol. Reaction R05443. No gene is listed for this step.
8. 3-Methylbenzyl alcohol => 3-Methylbenzaldehyde. 3-Methylbenzyl alcohol + NAD+ <=> 3-Methylbenzaldehyde + NADH + H+ (R05347, EC 1.1.1.90). Catalysed by aryl-alcohol dehydrogenase: EQG70_16615.
9. 3-Methylbenzaldehyde => m-Methylbenzoate. 3-Methylbenzaldehyde + NADP+ + H2O <=> m-Methylbenzoate + NADPH + H+ (R05664, EC 1.2.1.28). Catalysed by benzaldehyde dehydrogenase (NAD): EQG70_02635.

Further reactions
4-Methylcatechol => 2-Hydroxy-5-methyl-cis,cis-muconic semialdehyde. 4-Methylcatechol + Oxygen <=> 2-Hydroxy-5-methyl-cis,cis-muconic semialdehyde (R05295, EC 1.13.11.2). Catalysed by catechol 2,3-dioxygenase: EQG70_17560; catechol 2,3-dioxygenase: EQG70_01130.
2-Hydroxy-5-methyl-cis,cis-muconate <=> 2-Oxo-5-methyl-cis-muconate (R05389, EC 5.3.2.6). Catalysed by 4-oxalocrotonate tautomerase: EQG70_17840.
Toluate => cis-1,2-Dihydroxy-4-methylcyclohexa-3,5-diene-1-carboxylate. Toluate + Oxygen + NADPH + H+ <=> cis-1,2-Dihydroxy-4-methylcyclohexa-3,5-diene-1-carboxylate + NADP+ (R05291, EC 1.14.12.-). Catalysed by benzoate/toluate 1,2-dioxygenase subunit alpha: benA; benzoate/toluate 1,2-dioxygenase subunit beta: benB; benzoate/toluate 1,2-dioxygenase reductase component: EQG70_04350.
cis-1,2-Dihydroxy-4-methylcyclohexa-3,5-diene-1-carboxylate => 4-Methylcatechol. cis-1,2-Dihydroxy-4-methylcyclohexa-3,5-diene-1-carboxylate + NADP+ <=> 4-Methylcatechol + CO2 + NADPH + H+ (R05293, EC 1.3.1.67). Catalysed by dihydroxycyclohexadiene carboxylate dehydrogenase: EQG70_04345.
2,3-Dihydroxytoluene => 2-Hydroxy-6-keto-2,4-heptadienoate. 2,3-Dihydroxytoluene + Oxygen <=> 2-Hydroxy-6-keto-2,4-heptadienoate (R04089, EC 1.13.11.2). Catalysed by catechol 2,3-dioxygenase: EQG70_17560; catechol 2,3-dioxygenase: EQG70_01130.

Compounds on the reference map, across all species
Pyruvate; Acetyl-CoA; Acetaldehyde; Propanoyl-CoA; Propanal; 2-Hydroxy-2,4-pentadienoate; Toluate; 2,3-Dihydroxytoluene; 4-Hydroxy-2-oxopentanoate; 2-Hydroxy-6-keto-2,4-heptadienoate; p-Cymene; p-Cumic alcohol; 4-Isopropylbenzaldehyde; p-Cumate; cis-2,3-Dihydroxy-2,3-dihydro-p-cumate; 2,3-Dihydroxy-p-cumate; 2-Hydroxy-3-carboxy-6-oxo-7-methylocta-2,4-dienoate; 2-Hydroxy-6-oxo-7-methylocta-2,4-dienoate; 1,6-Dihydroxy-5-methylcyclohexa-2,4-dienecarboxylate; cis-1,2-Dihydroxy-4-methylcyclohexa-3,5-diene-1-carboxylate; 4-Methylcatechol; 1,2-Dihydroxy-6-methylcyclohexa-3,5-dienecarboxylate; p-Xylene; 4-Methylbenzyl alcohol; p-Tolualdehyde; 2-Hydroxy-5-methyl-cis,cis-muconic semialdehyde; 4-Hydroxy-2-oxohexanoic acid; m-Xylene; 3-Methylbenzaldehyde; m-Methylbenzoate; o-Xylene; 2-Methylbenzyl alcohol; 2-Methylbenzaldehyde; o-Toluate; 3-Methylbenzyl alcohol; 2-Hydroxy-5-methyl-cis,cis-muconate; 2-Oxo-5-methyl-cis-muconate; 2-Hydroxy-cis-hex-2,4-dienoate

Modules complete in this genome
Benzoate degradation, benzoate => catechol / methylbenzoate => methylcatechol (M00551)

Related pathways
Glycolysis / Gluconeogenesis; Citrate cycle (TCA cycle); Toluene degradation; Propanoate metabolism
